Organism: Rattus norvegicus (translated from human by orthology)

Regulation collected from pathway and interaction resources:
- A6JD04 acts on [this gene product] [PhosphoSite; PMID 29487190]
- Egfr acts on [this gene product] [PhosphoSite, REACH; PMID 29487190]
- Src (Proto-oncogene tyrosine-protein kinase Src) acts on [this gene product] [PhosphoSite, REACH; PMID 29487190]
- Signalling regulators without a cited paper, each acts on [this gene product]: Insr [PhosphoSite]
- Foxp3 regulates transcription of [this gene product] [HTRIdb; PMID 20554955]

Target: Ccdc88c
Identifier: A0A8I5ZTX2